Malonyl-CoA biosynthesis in Flagellimonas aquimarina

Class: Lipid metabolism. Proteins placed by automatic annotation (unreviewed entries).

Sub-pathway: malonyl-CoA from acetyl-CoA
Step 1 of 1: biotin carboxylase (EC 6.3.4.14). Genes: accC (DKG77_03730, A0A316L4U4)
  N(6)-biotinyl-L-lysyl-[protein] + hydrogencarbonate + ATP = N(6)-carboxybiotinyl-L-lysyl-[protein] + ADP + phosphate + H(+) [RHEA:13501]
Step 1 of 1: acetyl-CoA carboxytransferase (EC 2.1.3.15). Genes: accA (DKG77_16595, A0A316KX62), accD (DKG77_13395, A0A316L0T2)
  N(6)-carboxybiotinyl-L-lysyl-[protein] + acetyl-CoA = N(6)-biotinyl-L-lysyl-[protein] + malonyl-CoA [RHEA:54728]
